One subsystem of AGORA2 Haemophilus aegyptius ATCC 11116, a genome-scale metabolic model of Haemophilus aegyptius ATCC 11116, version 2.01: 20 reactions and 11 genes.
Reactions are grouped by the subsystem they have in other AGORA2 strains.

1. (R)-2,3-Dihydroxy-3-methylpentanoate:NADP+ oxidoreductase, EC 1.1.1.86
   (R)-2,3-Dihydroxy-3-methylpentanoate + NADP+ <-> (R)-3-Hydroxy-3-methyl-2-oxopentanoate + H+ + NADPH  (cytoplasm)
   Genes: HMPREF9095_RS07800

2. (S)-2-Aceto-2-hydroxybutanoate isomerase, EC 1.1.1.86, 5.4.99.3
   (S)-2-Aceto-2-hydroxybutanoate <-> (R)-3-Hydroxy-3-methyl-2-oxopentanoate  (cytoplasm)
   Genes: HMPREF9095_RS07800

3. dihydroxy-acid dehydratase (2,3-dihydroxy-3-methylbutanoate), EC 4.2.1.9
   (R)-2,3-Dihydroxy-3-methylbutanoate -> 3-methyl-2-oxobutanoate + H2O  (cytoplasm)
   Genes: HMPREF9095_RS06940

4. 3-methyl-2-oxobutanoate synthase, EC 2.3.3.13, 4.1.3.12
   3-Carboxy-3-hydroxy-4-methylpentanoate + CoA + H+ <-> 3-methyl-2-oxobutanoate + Acetyl-CoA + H2O  (cytoplasm)
   Genes: HMPREF9095_RS05535

5. Valine Transaminase, EC 2.6.1.42, 2.6.1.6
   2-Oxoglutarate + L-valine <-> 3-methyl-2-oxobutanoate + L-glutamate  (cytoplasm)
   Genes: HMPREF9095_RS00820

6. Isoleucine Transaminase, EC 2.6.1.42
   2-Oxoglutarate + L-isoleucine <-> 3-methyl-2-oxopentanoate + L-glutamate  (cytoplasm)
   Genes: HMPREF9095_RS00820

7. 2-oxoisovalerate dehydrogenase (acylating; 3-methyl-2-oxopentanoate), EC 1.2.1.25
   3-methyl-2-oxopentanoate + CoA + NAD+ -> 2-methylbutanoyl-CoA(4-) + CO2 + NADH  (cytoplasm)

8. Leucine Transaminase, EC 2.6.1.42, 2.6.1.6, 2.6.1.67
   2-Oxoglutarate + L-leucine <-> 4-methyl-2-oxopentanoate + L-glutamate  (cytoplasm)
   Genes: HMPREF9095_RS00820

9. 2-oxoisovalerate dehydrogenase (acylating; 4-methyl-2-oxopentaoate), EC 1.2.1.25
   4-methyl-2-oxopentanoate + CoA + NAD+ <-> CO2 + Isovaleryl-CoA + NADH  (cytoplasm)

10. Dihydroxy-acid dehydratase (2,3-dihydroxy-3-methylpentanoate), EC 4.2.1.9
   (R)-2,3-Dihydroxy-3-methylpentanoate -> 3-methyl-2-oxopentanoate + H2O  (cytoplasm)
   Genes: HMPREF9095_RS06940

11. 3-isopropylmalate dehydrogenase (EC 1.1.1.85)
   3-Carboxy-2-hydroxy-4-methylpentanoate + NAD+ <-> 3-Carboxy-4-methyl-2-oxopentanoate + H+ + NADH  (cytoplasm)
   Genes: HMPREF9095_RS05530

12. 3-isopropylmalate dehydratase, EC 4.2.1.33
   3-Carboxy-2-hydroxy-4-methylpentanoate <-> 2-Isopropylmaleate + H2O  (cytoplasm)
   Genes: HMPREF9095_RS05520 or HMPREF9095_RS05525 or (HMPREF9095_RS05520 and HMPREF9095_RS05525)

13. 2-isopropylmalate hydratase, EC 4.2.1.33
   2-Isopropylmaleate + H2O <-> 3-Carboxy-3-hydroxy-4-methylpentanoate  (cytoplasm)
   Genes: HMPREF9095_RS05520 or HMPREF9095_RS05525 or (HMPREF9095_RS05520 and HMPREF9095_RS05525)

14. ketol-acid reductoisomerase (2,3-dihydroxy-3-methylbutanoate), EC 1.1.1.86
   (R)-2,3-Dihydroxy-3-methylbutanoate + NADP+ <-> (S)-2-Acetolactate + H+ + NADPH  (cytoplasm)
   Genes: HMPREF9095_RS07800

15. 2-Acetolactate pyruvate-lyase (carboxylating), EC 2.2.1.6
   (S)-2-Acetolactate + Thiamine diphosphate <-> Hydroxy ethyl Thiamin diphosphate + Pyruvate  (cytoplasm)
   Genes: HMPREF9095_RS01275 and (HMPREF9095_RS06945 or HMPREF9095_RS01270)

16. (S)-2-Aceto-2-hydroxybutanoate pyruvate-lyase (carboxylating), EC 2.2.1.6
   2-Oxobutanoate + Hydroxy ethyl Thiamin diphosphate <-> (S)-2-Aceto-2-hydroxybutanoate + Thiamine diphosphate  (cytoplasm)
   Genes: (HMPREF9095_RS06945 or HMPREF9095_RS01270) and HMPREF9095_RS01275

17. pyruvatethiamin diphosphate acetaldehydetransferase, EC 2.2.1.6
   H+ + Pyruvate + Thiamine diphosphate -> CO2 + Hydroxy ethyl Thiamin diphosphate  (cytoplasm)
   Genes: (HMPREF9095_RS01275 and (HMPREF9095_RS06945 or HMPREF9095_RS01270)) or HMPREF9095_RS04285

18. Lipoamide synthase, EC 1.2.4.1
   S-Acetyldihydrolipoamide + Thiamine diphosphate -> Hydroxy ethyl Thiamin diphosphate + lipoamide  (cytoplasm)
   Genes: HMPREF9095_RS04285

19. (S)-2-Acetolactate isomerase, EC 5.4.99.3, 1.1.1.86
   (S)-2-Acetolactate <-> 2-Oxo-3-hydroxyisovalerate  (cytoplasm)
   Genes: HMPREF9095_RS07800

20. ketol-acid reductoisomerase (2,3-dihydroxy-3-methylbutanoate), EC 1.1.1.86
   (R)-2,3-Dihydroxy-3-methylbutanoate + NADP+ <-> 2-Oxo-3-hydroxyisovalerate + H+ + NADPH  (cytoplasm)
   Genes: HMPREF9095_RS07800

Subsystem: Valine, leucine, and isoleucine metabolism